MapMan bin: Carbohydrate metabolism > nucleotide sugar biosynthesis > UDP-D-galacturonic acid biosynthesis > salvage biosynthesis
Species: Trifolium pratense
Database: MapMan bin assignment (PLAZA 5.0)
Identifier: 3.13.4.2
Parent bin: Carbohydrate metabolism > nucleotide sugar biosynthesis > UDP-D-galacturonic acid biosynthesis
Child terms with annotated genes: Carbohydrate metabolism > nucleotide sugar biosynthesis > UDP-D-galacturonic acid biosynthesis > salvage biosynthesis > galacturonokinase (1)

Carbohydrate metabolism > nucleotide sugar biosynthesis > UDP-D-galacturonic acid biosynthesis > salvage biosynthesis > galacturonokinase (1):
TPR.G25461
